Organism: Chordeiles acutipennis. Proteins placed by automatic annotation (unreviewed entries).

Sub-pathway: AMP from adenine
Step 1 of 1: adenine phosphoribosyltransferase (EC 2.4.2.7). Genes: Aprt (CHOACU_R11167, A0A7L0UFV6)
  AMP + diphosphate = 5-phospho-alpha-D-ribose 1-diphosphate + adenine [RHEA:16609]

Sub-pathway: AMP from adenosine
Step 1 of 1: adenosine kinase (EC 2.7.1.20). Genes: Adk (CHOACU_R15411, A0A7L0U548)
  adenosine + ATP = AMP + ADP + H(+) [RHEA:20824]

Pathway: AMP biosynthesis via salvage pathway (purine metabolism) in Chordeiles acutipennis.
